Organism: Escherichia coli APEC O1. Proteins placed by automatic annotation (unreviewed entries).

Member: dTDP-4-amino-4,6-dideoxygalactose transaminase (EC 2.6.1.59). Genes: rffA (APECO1_2684, A0A0H2Z4N0)
  dTDP-4-amino-4,6-dideoxy-alpha-D-galactose + 2-oxoglutarate = dTDP-4-dehydro-6-deoxy-alpha-D-glucose + L-glutamate [RHEA:10368]
Member: UDP-N-acetylglucosamine 2-epimerase (non-hydrolyzing) (EC 5.1.3.14). Genes: rffE (APECO1_26882, A0A0H2Z4M7)
  UDP-N-acetyl-alpha-D-glucosamine = UDP-N-acetyl-alpha-D-mannosamine [RHEA:17213]
Member: UDP-N-acetyl-D-mannosamine dehydrogenase (EC 1.1.1.336). Genes: rffD (APECO1_2688, A0A0H2Z4M1)
  UDP-N-acetyl-alpha-D-mannosamine + 2 NAD(+) + H2O = UDP-N-acetyl-alpha-D-mannosaminouronate + 2 NADH + 3 H(+) [RHEA:25780]
Member: UDP-N-acetylglucosamine--undecaprenyl-phosphate N-acetylglucosaminephosphotransferase (EC 2.7.8.33). Genes: rfe (APECO1_2690, A0A0H2Z4A2)
  di-trans,octa-cis-undecaprenyl phosphate + UDP-N-acetyl-alpha-D-glucosamine = N-acetyl-alpha-D-glucosaminyl-di-trans,octa-cis-undecaprenyl diphosphate + UMP [RHEA:28090]
Member: dTDP-4-amino-4,6-dideoxy-D-galactose acyltransferase (EC 2.3.1.210). Genes: rffC (APECO1_2685, A0A0H2Z5E6)
  dTDP-4-amino-4,6-dideoxy-alpha-D-galactose + acetyl-CoA = dTDP-4-acetamido-4,6-dideoxy-alpha-D-galactose + CoA + H(+) [RHEA:34443]
Other members. Genes: yiaH (APECO1_2888, A0A0H2Z433), wzxE (APECO1_2683, A0A0H2Z4M3), wzzE (APECO1_2689, A0A0H2Z5E1)

Pathway: enterobacterial common antigen biosynthesis (bacterial outer membrane biogenesis) in Escherichia coli APEC O1.
